L-leucine biosynthesis in Achromobacter insolitus

Class: Amino-acid biosynthesis. Proteins placed by automatic annotation (unreviewed entries).

Sub-pathway: L-leucine from 3-methyl-2-oxobutanoate
Step 1 of 4: 2-isopropylmalate synthase (EC 2.3.3.13). Genes: leuA_2 (LMG6000_06007, A0A6S7FNB5)
  3-methyl-2-oxobutanoate + acetyl-CoA + H2O = (2S)-2-isopropylmalate + CoA + H(+) [RHEA:21524]
Step 2 of 4: 3-isopropylmalate dehydratase (EC 4.2.1.33). Genes: leuD1 (LMG6000_01896, A0A6S7EZ62), leuD (LMG6000_02875, A0A6S7F1K6), leuC_1 (LMG6000_01895, A0A6S7F401), leuC_3 (LMG6000_02874, A0A6S7F6Z6)
  (2R,3S)-3-isopropylmalate = (2S)-2-isopropylmalate [RHEA:32287]
Step 3 of 4: 3-isopropylmalate dehydrogenase (EC 1.1.1.85). Genes: leuB (LMG6000_01897, A0A6S7EZ66)
  (2R,3S)-3-isopropylmalate + NAD(+) = 4-methyl-2-oxopentanoate + CO2 + NADH [RHEA:32271]
Step 4 of 4: branched-chain-amino-acid transaminase (EC 2.6.1.42). Genes: ilvE_2 (LMG6000_04257, A0A6S7F4Z5), ilvE_3 (LMG6000_05137, A0A6S7FG61)
  L-valine + 2-oxoglutarate = 3-methyl-2-oxobutanoate + L-glutamate [RHEA:24813]
  L-leucine + 2-oxoglutarate = 4-methyl-2-oxopentanoate + L-glutamate [RHEA:18321]
  L-isoleucine + 2-oxoglutarate = (S)-3-methyl-2-oxopentanoate + L-glutamate [RHEA:24801]
Step 4 of 4: branched-chain-amino-acid transaminase (EC 2.6.1.42). Genes: ilvE_1 (LMG6000_03967, A0A6S7F4A9)
  L-valine + 2-oxoglutarate = 3-methyl-2-oxobutanoate + L-glutamate [RHEA:24813]
  L-isoleucine + 2-oxoglutarate = (S)-3-methyl-2-oxopentanoate + L-glutamate [RHEA:24801]
  L-leucine + 2-oxoglutarate = 4-methyl-2-oxopentanoate + L-glutamate [RHEA:18321]
